Organism: Canis lupus familiaris

Ligands in cell-cell communication lists:
PTPRD: listed by ConnectomeDB2025; inferred from the human pair; PMID 23345436
PTPRS: listed by ConnectomeDB2025; inferred from the human pair; PMID 23345436

Receptor: SLITRK3